# Protein translocation > endoplasmic reticulum > GET post-translational insertion system

Organism: Dioscorea dumetorum
Source: MapMan bin assignment (PLAZA 5.0)

Protein translocation > endoplasmic reticulum > GET post-translational insertion system > component GET3 (2):
DDU367G0014 DDU681G0092

Protein translocation > endoplasmic reticulum > GET post-translational insertion system > component GET1 (2):
DDU543G0006 DDU689G0346

Protein translocation > endoplasmic reticulum > GET post-translational insertion system > GET4-GET5 scaffold subcomplex (3):
- DDU022G0027
- DDU059G0240
- DDU445G0049

Identifier: 23.3.2
Parent bin: Protein translocation > endoplasmic reticulum
Child terms with annotated genes: Protein translocation > endoplasmic reticulum > GET post-translational insertion system > component GET3 (2); Protein translocation > endoplasmic reticulum > GET post-translational insertion system > component GET1 (2); Protein translocation > endoplasmic reticulum > GET post-translational insertion system > GET4-GET5 scaffold subcomplex (3)
